LPS core biosynthesis in Brevundimonas mediterranea

Class: Bacterial outer membrane biogenesis. Proteins placed by automatic annotation (unreviewed entries).

Member: lipid IVA 3-deoxy-D-manno-octulosonic acid transferase (EC 2.4.99.12). Genes: waaA (BREV_BREV_00661, A0A7Z9C771)
  lipid IVA (E. coli) + CMP-3-deoxy-beta-D-manno-octulosonate = alpha-Kdo-(2->6)-lipid IVA (E. coli) + CMP + H(+) [RHEA:28066]
